Trehalose biosynthesis in Achromobacter aloeverae

Class: Glycan biosynthesis. Proteins placed by automatic annotation (unreviewed entries).

Member: alpha,alpha-trehalose-phosphate synthase (UDP-forming) (EC 2.4.1.15). Genes: otsA (C7R54_04645, A0A4Q1HRJ1)
  D-glucose 6-phosphate + UDP-alpha-D-glucose = alpha,alpha-trehalose 6-phosphate + UDP + H(+) [RHEA:18889]
Member: trehalose-phosphatase (EC 3.1.3.12). Genes: otsB (C7R54_04650, A0A4Q1HQ89)
  alpha,alpha-trehalose 6-phosphate + H2O = alpha,alpha-trehalose + phosphate [RHEA:23420]
Other members. Genes: treZ (C7R54_09200, A0A4Q1HLK5)
